Organism: Zea mays Il14H
Source: MaizeGDB_E2P2_Il14H E2P2 pathway table (computationally predicted pathway/genome database)

Reactions in order:
1. (+)-7-epi-jasmonoyl-L-isoleucine + NADPH + dioxygen + H+ => (+)-7-epi-12-hydroxyjasmonoyl-L-isoleucine + NADP+ + H2O (EC 1.14.13)
   enzyme: enzyme, encoded by Zm00028ab009560, Zm00028ab092210, Zm00028ab144180, Zm00028ab174790, Zm00028ab294560, Zm00028ab385480
2. (+)-7-epi-12-hydroxyjasmonoyl-L-isoleucine + a reduced [NADPH-hemoprotein reductase] + dioxygen => (+)-7-epi-12-oxojasmonoyl-L-isoleucine + an oxidized [NADPH-hemoprotein reductase] + 2 H2O
   no enzyme is linked to this step in the database
3. (+)-7-epi-12-oxojasmonoyl-L-isoleucine + a reduced [NADPH-hemoprotein reductase] + dioxygen => (+)-7-epi-12-hydroxy-12-oxojasmonoyl-L-isoleucine + H2O + an oxidized [NADPH-hemoprotein reductase] + H+
   no enzyme is linked to this step in the database
4. (+)-7-epi-12-hydroxyjasmonoyl-L-isoleucine + H2O => cis-tuberonic acid + L-isoleucine (EC 3.5.1.127)
   enzyme: jasmonoyl-L-amino acid hydrolase, encoded by Zm00028ab078170, Zm00028ab159040, Zm00028ab164410, Zm00028ab232190, Zm00028ab371000
   follows step 1
5. UDP-α-D-glucose + cis-tuberonic acid => cis-tuberonic acid glucoside + UDP + H+ (EC 2.4.1.-)
   no enzyme is linked to this step in the database
6. tuberonic acid + 3'-phosphoadenylyl-sulfate => adenosine 3',5'-bisphosphate + a 12-hydroxyjasmonate sulfate + H+ (EC 2.8.2)
   enzyme: enzyme, encoded by Zm00028ab192960
   follows step 4

Genes (12): Zm00028ab009560, Zm00028ab092210, Zm00028ab144180, Zm00028ab174790, Zm00028ab294560, Zm00028ab385480, Zm00028ab078170, Zm00028ab159040, Zm00028ab164410, Zm00028ab232190, Zm00028ab371000, Zm00028ab192960

The pathway described above is: jasmonoyl-L-isoleucine inactivation

Identifier: PWY-7859
Pathway class: Metabolite Inactivation
Linked pathways: (+)-7-epi-jasmonoyl-L-isoleucine -> jasmonoyl-amino acid conjugates biosynthesis I
Expected taxonomic range: Viridiplantae
Expected taxonomic range: Viridiplantae
References: PMID 27459369, 17995915, 21576464, 25210037, 24467969, 12637544

Summary (from the reference record of this pathway):
Jasmonates, including the conjugate jasmonoyl-L-isoleucine (JA-ILe), are an important class of compounds, related to jasmonic acid, found in many, if not all, plant species. These compounds may participate in a number of biological processes including resistance to herbivores and some pathogens, senescence, reproductive development, and protection against ozone [PMID 16807821, 17513307, 19025383]. The hormonal action of jasmonate is controlled by the precise balance between its biosynthesis and inactivation. One of the main inactivation pathways is the oxidation of jasmonoyl-L-isoleucine at the C-12 position. Three successive oxidation steps, catalyzed by cytochromes P450 CYP94B3 and CYP94C1, can convert the compound to (+)-7-epi-12-hydroxyjasmonoyl-L-isoleucine (12-OHJA), (+)-7-epi-12-oxojasmonoyl-L-isoleucine and (+)-7-epi-12-hydroxy-12-oxojasmonoyl-L-isoleucine [PMID 22215670, 26164240]. The biological role of 12-OHJA is ambiguous. It has been shown to induce tuber formation in potatoes. It appears not to effect root growth and germination in tomato [PMID 17995915], although it does prompt distinct sets of transcriptional changes in that plant [PMID 17995915]. 12OH-JA-Ile is less effective than JA-Ile in promoting COI1-JAZ interaction, although it still maintains some activity as a receptor ligand [PMID 21576464]. 12COOH-JA-Ile, on the other hand, is completely inactive in promoting COI1-JAZ interaction [PMID 25210037]. A branching point exists at the level of (+)-7-epi-12-hydroxyjasmonoyl-L-isoleucine due to the action of hydrolases encoded by the ILL4 and ILL6 genes, which liberate the isoleucyl group, generating cis-tuberonic acid, which so far appears to be inactive. cis-tuberonic acid is known to be sulfated into a 12-hydroxyjasmonate sulfate (12-OHJA) [PMID 17995915] and glucosylated into cis-tuberonic acid glucoside [PMID 24467969]. No biological activity has been attributed to the sulfated 12-OHJA derivative. Unlike methyl JA, a 12-hydroxyjasmonate sulfate does not inhibit germination or root elongation in tomato seedlings [PMID 17995915]. Its fate is also not clear, but it is not likely to be a hydrolyzable storage form of hydroxyjasmonate because the Arabidopsis genome is not predicted to encode sulfatases [PMID 12637544].
